S-adenosyl-L-methionine biosynthesis in Gottfriedia solisilvae

Class: Amino-acid biosynthesis. Proteins placed by automatic annotation (unreviewed entries).

Sub-pathway: S-adenosyl-L-methionine from L-methionine
Step 1 of 1: methionine adenosyltransferase (EC 2.5.1.6). Genes: metK (GCM10007380_00270, A0A8J3ADI3)
  L-methionine + ATP + H2O = S-adenosyl-L-methionine + phosphate + diphosphate [RHEA:21080]
